UMP biosynthesis via de novo pathway in Ochrobactrum quorumnocens

Class: Pyrimidine metabolism. Proteins placed by automatic annotation (unreviewed entries).

Sub-pathway: (S)-dihydroorotate from bicarbonate
Step 1 of 3: carbamoyl-phosphate synthase (glutamine-hydrolyzing) (EC 6.3.5.5); glutaminase (EC 3.5.1.2). Genes: carA (F3W84_17530, A0A248UFH0)
  hydrogencarbonate + L-glutamine + 2 ATP + H2O = carbamoyl phosphate + L-glutamate + 2 ADP + phosphate + 2 H(+) [RHEA:18633]
  L-glutamine + H2O = L-glutamate + NH4(+) [RHEA:15889]
Step 1 of 3: carbamoyl-phosphate synthase (glutamine-hydrolyzing) (EC 6.3.5.5); carbamoyl-phosphate synthase (ammonia) (EC 6.3.4.16). Genes: carB (F3W84_17515, A0A248UK01)
  hydrogencarbonate + L-glutamine + 2 ATP + H2O = carbamoyl phosphate + L-glutamate + 2 ADP + phosphate + 2 H(+) [RHEA:18633]
  hydrogencarbonate + NH4(+) + 2 ATP = carbamoyl phosphate + 2 ADP + phosphate + 2 H(+) [RHEA:18029]
Step 2 of 3: aspartate carbamoyltransferase (EC 2.1.3.2). Genes: pyrB (F3W84_08875, A0A5N1JXW3)
  carbamoyl phosphate + L-aspartate = N-carbamoyl-L-aspartate + phosphate + H(+) [RHEA:20013]

Sub-pathway: orotate from (S)-dihydroorotate (quinone route)
Step 1 of 1: dihydroorotate dehydrogenase (quinone) (EC 1.3.5.2). Genes: pyrD (F3W84_18780, A0A248UGQ7)
  (S)-dihydroorotate + a quinone = orotate + a quinol [RHEA:30187]

Sub-pathway: UMP from orotate
Step 1 of 2: orotate phosphoribosyltransferase (EC 2.4.2.10). Genes: pyrE (F3W84_03205, A0A248UGZ1)
  orotidine 5'-phosphate + diphosphate = orotate + 5-phospho-alpha-D-ribose 1-diphosphate [RHEA:10380]
Step 2 of 2: orotidine-5'-phosphate decarboxylase (EC 4.1.1.23). Genes: pyrF (F3W84_07875, A0A248UI65)
  orotidine 5'-phosphate + H(+) = UMP + CO2 [RHEA:11596]
